Organism: Schrenkiella parvula
Source: MapMan bin assignment (PLAZA 5.0)

Genes assigned to this bin (1):
- Sp2g13230

MapMan bin: Solute transport > carrier-mediated transport > VIT family > metal cation transporter (VIT)
Identifier: 24.2.12.1
Parent bin: Solute transport > carrier-mediated transport > VIT family
